A KEGG organism pathway
Organism: Streptomyces buecherae (Prokaryotes > Bacteria > Actinomycetota > Streptomyces)
Derived from the reference map by orthology, which does not show that the pathway is active here.

## Interactions and regulation (reference wiring, genes placed by orthology)
* Key: -> activation, -| inhibition, => induced expression, =| repressed expression, --- binding, -+- dissociation, ..> indirect effect, -/- lost interaction, ... state change.
* H7H31_26735 [iscS]/H7H31_08455 [iscS] -> H7H31_07065 [TST]/H7H31_19335 [TST]
* H7H31_19350 [moaD]/H7H31_20005 [moaD]/H7H31_22960 [moaD] --- moeZ
* H7H31_19350 [moaD]/H7H31_20005 [moaD]/H7H31_22960 [moaD] -> H7H31_10390 [MOCS2B]
* H7H31_26735 [iscS]/H7H31_08455 [iscS] -> moeZ

## Genes
* H7H31_26735: aminotransferase class V-fold PLP-dependent enzyme [K04487; EC 2.8.1.7]
* H7H31_08455: cysteine desulfurase [K04487; EC 2.8.1.7]
* H7H31_07065: sulfurtransferase [K01011; EC 2.8.1.1, 2.8.1.2]
* H7H31_19335: sulfurtransferase [K01011; EC 2.8.1.1, 2.8.1.2]
* mnmA (H7H31_08450): tRNA 2-thiouridine(34) synthase MnmA [K00566; EC 2.8.1.13]
* H7H31_10390: molybdenum cofactor biosynthesis protein MoaE [K03635; EC 2.8.1.12]
* moaA (H7H31_28165): GTP 3',8-cyclase MoaA [K03639; EC 4.1.99.22]
* H7H31_19350: MoaD/ThiS family protein [K03636]
* H7H31_20005: MoaD/ThiS family protein [K03636]
* H7H31_22960: MoaD/ThiS family protein [K03636]
* moeZ (H7H31_10525): adenylyltransferase/sulfurtransferase MoeZ [K21147; EC 2.7.7.80, 2.7.7.-, 2.8.1.11, 2.8.1.-]
* moaC (H7H31_12325): cyclic pyranopterin monophosphate synthase MoaC [K03637; EC 4.6.1.17]
* thiS (H7H31_26950): sulfur carrier protein ThiS [K03154]
* H7H31_22965: cysteine synthase [K21148; EC 2.5.1.113]
* H7H31_22950: M67 family metallopeptidase [K21140; EC 3.13.1.6]

Name of this pathway: Sulfur relay system - Streptomyces buecherae
KEGG pathway sby04122
Class: Genetic Information Processing > Folding, sorting and degradation

Ubiquitin and ubiquitin-like proteins (Ubls) are signalling messengers that control many cellular functions, such as cell proliferation, apoptosis, and DNA repair. It is suggested that Ub-protein modification evolved from prokaryotic sulfurtransfer systems. Molybdenum cofactor (Moco) and thiamin are sulfur-containing cofactors whose biosynthesis includes a key sulfur transfer step that uses unique sulfur carrier proteins, MoaD and ThiS. Ubiquitin, MoaD, and ThiS are all structurally related proteins whose C-termini are activated through adenylation by homologous E1-like enzymes. s2T biosynthesis may share similar chemistry with Moco and thiamin synthesis. In Saccharomyces cerevisiae, Urm1 and Uba4 function as part of a ubl protein conjugation system, though they have sequence homology to bacterial sulfur-transfer enzymes and the ability to function in sulfur transfer.
